Chorismate biosynthesis in Sphingomonas ginkgonis

Class: Metabolic intermediate biosynthesis. Proteins placed by automatic annotation (unreviewed entries).

Sub-pathway: chorismate from D-erythrose 4-phosphate and phosphoenolpyruvate
Step 2 of 7: 3-dehydroquinate synthase (EC 4.2.3.4). Genes: aroB (HMF7854_00840, A0A3R9X9Q3)
  7-phospho-2-dehydro-3-deoxy-D-arabino-heptonate = 3-dehydroquinate + phosphate [RHEA:21968]
Step 3 of 7: 3-dehydroquinate dehydratase (EC 4.2.1.10). Genes: aroQ (HMF7854_05175, A0A3R9WN12)
  3-dehydroquinate = 3-dehydroshikimate + H2O [RHEA:21096]
Step 4 of 7: shikimate dehydrogenase (NADP(+)) (EC 1.1.1.25). Genes: aroE (HMF7854_00845, A0A3R9X5X6)
  shikimate + NADP(+) = 3-dehydroshikimate + NADPH + H(+) [RHEA:17737]
Step 5 of 7: shikimate kinase (EC 2.7.1.71). Genes: aroK (HMF7854_14195, A0A3R9Z7S9)
  shikimate + ATP = 3-phosphoshikimate + ADP + H(+) [RHEA:13121]
Step 6 of 7: 3-phosphoshikimate 1-carboxyvinyltransferase (EC 2.5.1.19). Genes: aroA (HMF7854_00825, A0A3S0EPB3)
  3-phosphoshikimate + phosphoenolpyruvate = 5-O-(1-carboxyvinyl)-3-phosphoshikimate + phosphate [RHEA:21256]
Step 7 of 7: chorismate synthase (EC 4.2.3.5). Genes: aroC (HMF7854_00835, A0A3S0EK68)
  5-O-(1-carboxyvinyl)-3-phosphoshikimate = chorismate + phosphate [RHEA:21020]
